Pathway: Histidine metabolism - Portunus trituberculatus (swimming crab)
KEGG pathway ptru00340
Organism: Portunus trituberculatus (swimming crab) (Eukaryotes > Animals > other Arthropods > Crustaceans)
Projected from a reference pathway through KEGG orthologs, so not all of it need apply to this organism.
Class: Metabolism > Amino acid metabolism

## Histidine degradation, histidine => N-formiminoglutamate => glutamate (module M00045, complete in this genome)
Step 1: L-Histidine => Urocanate. L-Histidine <=> Urocanate + Ammonia (R01168, EC 4.3.1.3). Catalysed by histidine ammonia-lyase: 123512610.
Step 2: Urocanate => 4-Imidazolone-5-propanoate. 4-Imidazolone-5-propanoate <=> Urocanate + H2O (R02914, EC 4.2.1.49). Catalysed by urocanate hydratase: 123515201.
Step 3: 4-Imidazolone-5-propanoate => N-Formimino-L-glutamate. 4-Imidazolone-5-propanoate + H2O <=> N-Formimino-L-glutamate (R02288, EC 3.5.2.7). Catalysed by imidazolonepropionase: 123506439.
Step 4: N-Formimino-L-glutamate => N-Formyl-L-glutamate. Reaction R02286. No gene is listed for this step.
Step 5: N-Formyl-L-glutamate => L-Glutamate. Reaction R00525. No gene is listed for this step.
- Alternative to steps 4-5: N-Formimino-L-glutamate <=> L-Glutamate. 5-Formiminotetrahydrofolate + L-Glutamate <=> Tetrahydrofolate + N-Formimino-L-glutamate (R02287, EC 2.1.2.5). Catalysed by glutamate formiminotransferase / formiminotetrahydrofolate cyclodeaminase: 123502762.

## Further reactions
- Imidazole-4-acetaldehyde => Imidazole-4-acetate. Imidazole-4-acetaldehyde + NAD+ + H2O <=> Imidazole-4-acetate + NADH + H+ (R04065, EC 1.2.1.3). Catalysed by aldehyde dehydrogenase (NAD+): Aldh (123502888), 123511224, 123520828; aldehyde dehydrogenase family 9 member A1: 123515200; aldehyde dehydrogenase family 7 member A1: Aldh7A1 (123520370).
- Carnosine => L-Histidine. Carnosine + H2O <=> beta-Alanine + L-Histidine (R01166, EC 3.4.13.18). Catalysed by cytosolic nonspecific dipeptidase: Cndp2 (123516830).
- L-Histidine => Histamine. L-Histidine <=> Histamine + CO2 (R01167, EC 4.1.1.22). Catalysed by histidine decarboxylase: Hdc (123519628).
- Methylimidazole acetaldehyde => Methylimidazoleacetic acid. Methylimidazole acetaldehyde + NAD+ + H2O <=> Methylimidazoleacetic acid + NADH + H+ (R04996, EC 1.2.1.5). Catalysed by aldehyde dehydrogenase (NAD(P)+): Aldh-III (123510039), 123510385.
- Carnosine => beta-Alanyl-N(pi)-methyl-L-histidine. S-Adenosyl-L-methionine + Carnosine <=> S-Adenosyl-L-homocysteine + beta-Alanyl-N(pi)-methyl-L-histidine (R02144, EC 2.1.1.22). Catalysed by carnosine N-methyltransferase: 123511220.

## Modules complete in this genome
- Histidine degradation, histidine => N-formiminoglutamate => glutamate (M00045)
